Amino sugar and nucleotide sugar metabolism - Burkholderia pyrrocinia
KEGG pathway bpyr00520
Organism: Burkholderia pyrrocinia (Prokaryotes > Bacteria > Betaproteobacteria > Burkholderia)
The steps and any description are KEGG's general ones. This genome's genes are matched to them by orthology.
Class: Metabolism > Glycan biosynthesis and metabolism

UDP-MurNAc biosynthesis, Fru-6P => UDP-MurNAc (module M00995, complete in this genome):
(1) D-Fructose 6-phosphate => D-Glucosamine 6-phosphate. L-Glutamine + D-Fructose 6-phosphate <=> L-Glutamate + D-Glucosamine 6-phosphate (R00768, EC 2.6.1.16). Catalysed by glutamine---fructose-6-phosphate transaminase (isomerizing): ABD05_04155, ABD05_04945, ABD05_12465, ABD05_19325, ABD05_30025.
(2) D-Glucosamine 6-phosphate <=> alpha-D-Glucosamine 1-phosphate. alpha-D-Glucosamine 1-phosphate <=> D-Glucosamine 6-phosphate (R02060, EC 5.4.2.10). Catalysed by phosphoglucosamine mutase: glmM (ABD05_12225).
(3) alpha-D-Glucosamine 1-phosphate => N-Acetyl-alpha-D-glucosamine 1-phosphate. Acetyl-CoA + alpha-D-Glucosamine 1-phosphate <=> CoA + N-Acetyl-alpha-D-glucosamine 1-phosphate (R05332, EC 2.3.1.157). Catalysed by bifunctional UDP-N-acetylglucosamine pyrophosphorylase / glucosamine-1-phosphate N-acetyltransferase: ABD05_04940.
(4) N-Acetyl-alpha-D-glucosamine 1-phosphate => UDP-N-acetyl-alpha-D-glucosamine. UTP + N-Acetyl-alpha-D-glucosamine 1-phosphate <=> Diphosphate + UDP-N-acetyl-alpha-D-glucosamine (R00416, EC 2.7.7.23). Catalysed by bifunctional UDP-N-acetylglucosamine pyrophosphorylase / glucosamine-1-phosphate N-acetyltransferase: ABD05_04940.
(5) UDP-N-acetyl-alpha-D-glucosamine => UDP-N-acetyl-3-(1-carboxyvinyl)-D-glucosamine. Phosphoenolpyruvate + UDP-N-acetyl-alpha-D-glucosamine <=> UDP-N-acetyl-3-(1-carboxyvinyl)-D-glucosamine + Orthophosphate (R00660, EC 2.5.1.7). Catalysed by UDP-N-acetylglucosamine 1-carboxyvinyltransferase: ABD05_07775, ABD05_28570.
(6) UDP-N-acetyl-3-(1-carboxyvinyl)-D-glucosamine => UDP-N-acetylmuramate. UDP-N-acetylmuramate + NAD+ <=> UDP-N-acetyl-3-(1-carboxyvinyl)-D-glucosamine + NADH + H+ (R03191, EC 1.3.1.98). Catalysed by UDP-N-acetylmuramate dehydrogenase: ABD05_02830. Alternatively: UDP-N-acetylmuramate + NADP+ <=> UDP-N-acetyl-3-(1-carboxyvinyl)-D-glucosamine + NADPH + H+ (R03192, EC 1.3.1.98). Catalysed by UDP-N-acetylmuramate dehydrogenase: ABD05_02830.

UDP-MurNAc biosynthesis, anhMurNAc => UDP-MurNAc (module M00996, complete in this genome):
(1) 1,6-Anhydro-N-acetyl-beta-muramate => N-Acetylmuramic acid 6-phosphate. ATP + 1,6-Anhydro-N-acetyl-beta-muramate + H2O <=> ADP + N-Acetylmuramic acid 6-phosphate (R12755, EC 2.7.1.170). Catalysed by anhydro-N-acetylmuramic acid kinase: ABD05_08985.
(2) N-Acetylmuramic acid 6-phosphate => N-Acetylmuramate. N-Acetylmuramic acid 6-phosphate + H2O <=> N-Acetylmuramate + Orthophosphate (R11785, EC 3.1.3.105). Catalysed by N-acetyl-D-muramate 6-phosphate phosphatase: ABD05_10795.
(3) N-Acetylmuramate => N-Acetylmuramic acid alpha-1-phosphate. N-Acetylmuramate + ATP <=> N-Acetylmuramic acid alpha-1-phosphate + ADP (R11024, EC 2.7.1.221). Catalysed by N-acetylmuramate 1-kinase: ABD05_03580.
(4) N-Acetylmuramic acid alpha-1-phosphate => UDP-N-acetylmuramate. N-Acetylmuramic acid alpha-1-phosphate + UTP <=> UDP-N-acetylmuramate + Diphosphate (R11025, EC 2.7.7.99). Catalysed by N-acetyl-alpha-D-muramate 1-phosphate uridylyltransferase: ABD05_03585.

UDP-Glc biosynthesis, Glc => UDP-Glc (module M00549, complete in this genome):
(1) alpha-D-Glucose => alpha-D-Glucose 6-phosphate. ATP + alpha-D-Glucose <=> ADP + alpha-D-Glucose 6-phosphate (R01786, EC 2.7.1.2). Catalysed by glucokinase: ABD05_10385.
(2) alpha-D-Glucose 6-phosphate <=> D-Glucose 1-phosphate. D-Glucose 1-phosphate <=> alpha-D-Glucose 6-phosphate (R00959, EC 5.4.2.2). Catalysed by phosphomannomutase / phosphoglucomutase: ABD05_10095.
(3) D-Glucose 1-phosphate <=> UDP-glucose. UTP + D-Glucose 1-phosphate <=> Diphosphate + UDP-glucose (R00289, EC 2.7.7.9). Catalysed by UTP--glucose-1-phosphate uridylyltransferase: ABD05_13015, ABD05_16755, ABD05_31470.

GDP-Man biosynthesis, Fru-6P => GDP-Man (module M01000, complete in this genome):
(1) D-Fructose 6-phosphate <=> D-Mannose 6-phosphate. D-Mannose 6-phosphate <=> D-Fructose 6-phosphate (R00772, EC 5.3.1.8). Catalysed by mannose-1-phosphate guanylyltransferase / mannose-6-phosphate isomerase: ABD05_09410, cpsB (ABD05_17525), ABD05_29505.
(2) D-Mannose 6-phosphate <=> D-Mannose 1-phosphate (R01818, EC 5.4.2.8). Catalysed by phosphomannomutase / phosphoglucomutase: ABD05_10095.
(3) D-Mannose 1-phosphate <=> GDP-mannose. GTP + D-Mannose 1-phosphate <=> Diphosphate + GDP-mannose (R00885, EC 2.7.7.13). Catalysed by mannose-1-phosphate guanylyltransferase / mannose-6-phosphate isomerase: ABD05_09410, cpsB, ABD05_29505.

Further reactions:
  UDP-glucose => UDP-glucuronate. UDP-glucose + H2O + 2 NAD+ <=> UDP-glucuronate + 2 NADH + 2 H+ (R00286, EC 1.1.1.22). Catalysed by UDPglucose 6-dehydrogenase: ABD05_10865, ABD05_17515, ABD05_30825.
  UDP-glucose <=> UDP-alpha-D-galactose (R00291, EC 5.1.3.2). Catalysed by UDP-glucose 4-epimerase: ABD05_10075.
  UDP-N-acetyl-alpha-D-glucosamine <=> UDP-N-acetyl-D-mannosamine (R00420, EC 5.1.3.14). Catalysed by UDP-N-acetylglucosamine 2-epimerase (non-hydrolysing): ABD05_12500.
  Chitin => N-Acetyl-D-glucosamine. Chitin + H2O <=> N-Acetyl-D-glucosamine + Chitin (R01206, EC 3.2.1.14). Catalysed by chitinase: ABD05_14205, ABD05_21965.
  N-Acetyl-D-glucosamine 6-phosphate => D-Glucosamine 6-phosphate. N-Acetyl-D-glucosamine 6-phosphate + H2O <=> D-Glucosamine 6-phosphate + Acetate (R02059, EC 3.5.1.25). Catalysed by N-acetylglucosamine-6-phosphate deacetylase: ABD05_04160.
  N-Acetyl-D-glucosamine => N-Acetyl-D-glucosamine 6-phosphate. Protein N(pi)-phospho-L-histidine + N-Acetyl-D-glucosamine <=> Protein histidine + N-Acetyl-D-glucosamine 6-phosphate (R05199, EC 2.7.1.193). Catalysed by N-acetylglucosamine PTS system EIICBA or EIICB component: ABD05_04145.
  N-Acetyl-D-glucosamine => N-Acetyl-alpha-D-glucosamine 1-phosphate. N-Acetyl-D-glucosamine + ATP <=> N-Acetyl-alpha-D-glucosamine 1-phosphate + ADP (R08968, EC 2.7.1.162, 2.7.1.-). Catalysed by N-acetylmuramate 1-kinase: ABD05_03580.
  D-Glucosamine => D-Glucosamine 6-phosphate. ATP + D-Glucosamine <=> ADP + D-Glucosamine 6-phosphate (R01961, EC 2.7.1.8). Catalysed by glucosamine kinase: ABD05_06845.
  Chitin => Chitobiose. Chitin + H2O <=> Chitobiose + Chitin (R02334, EC 3.2.1.14). Catalysed by chitinase: ABD05_14205, ABD05_21965.
  Chitobiose => N-Acetyl-D-glucosamine. Chitobiose + H2O <=> 2 N-Acetyl-D-glucosamine (R00022, EC 3.2.1.52). Catalysed by beta-N-acetylhexosaminidase: ABD05_11310; hexosaminidase: ABD05_04140.
  alpha-D-Glucose 6-phosphate <=> beta-D-Fructose 6-phosphate (R02740, EC 5.3.1.9). Catalysed by glucose-6-phosphate isomerase: ABD05_15780.
  alpha-D-Glucose 6-phosphate <=> D-Fructose 6-phosphate (R13199, EC 5.3.1.9). Catalysed by glucose-6-phosphate isomerase: ABD05_15780.
  D-Glucose 1-phosphate => dTDP-glucose. dTTP + D-Glucose 1-phosphate <=> Diphosphate + dTDP-glucose (R02328, EC 2.7.7.24). Catalysed by glucose-1-phosphate thymidylyltransferase: ABD05_09990, ABD05_31565.
  D-Mannose => D-Mannose 6-phosphate. Protein N(pi)-phospho-L-histidine + D-Mannose <=> Protein histidine + D-Mannose 6-phosphate (R02630, EC 2.7.1.191). Catalysed by mannose PTS system EIIA component: ABD05_04350.
  D-Fructose => D-Fructose 6-phosphate. ATP + D-Fructose <=> ADP + D-Fructose 6-phosphate (R00760, EC 2.7.1.4). Catalysed by fructokinase: ABD05_03030, ABD05_04905, ABD05_13495.

Modules complete in this genome:
  UDP-Glc biosynthesis, Glc => UDP-Glc (M00549)
  UDP-GlcNAc biosynthesis, prokaryotes, Fru-6P => UDP-GlcNAc (M00909)
  UDP-MurNAc biosynthesis, Fru-6P => UDP-MurNAc (M00995)
  UDP-MurNAc biosynthesis, anhMurNAc => UDP-MurNAc (M00996)
  GDP-Man biosynthesis, Fru-6P => GDP-Man (M01000)
